Organism: Jatropha curcas

Inferred computationally, by protein orthology, from the curated rice pathway; names of forms and residue numbers follow that pathway's proteins.

Steps:

Step 1: GDP-mannose 4,6-dehydratase
Inputs: GDP-Man [cytosol]
Outputs: H2O [cytosol] + GDP-4-dehydro-6-deoxy-D-mannose [cytoplasm]
Catalyst: GDP-mannose 4,6-dehydratase [Golgi membrane], GDP-mannose 4,6-dehydratase activity (EC 4.2.1.47)
Where:
  GDP-Man = GDP-alpha-D-mannose(2-)
  GDP-4-dehydro-6-deoxy-D-mannose = GDP-4-dehydro-6-deoxy-alpha-D-mannose
  GDP-mannose 4,6-dehydratase = any of Homologues of UDP-glucuronate 4-epimerase (LOC_OS09G32670.1), JcCB0100701.10, Homologues of GDP-mannose 4,6 dehydratase 2 (LOC_OS06G04620.1), JcCB0058331.20, JcCA0304841.20
  Homologues of UDP-glucuronate 4-epimerase (LOC_OS09G32670.1) = any of JcCB0187031.10, JcCB0538041.10, JcCD0055167.10, JcCA0073191.10
  Homologues of GDP-mannose 4,6 dehydratase 2 (LOC_OS06G04620.1) = any of JcCB0126561.10, JcCB0347911.10
Leads on, in another pathway, to: GDP-L-fucose synthase

Genes (9): JcCA0073191.10, JcCA0304841.20, JcCB0058331.20, JcCB0100701.10, JcCB0126561.10, JcCB0187031.10, JcCB0347911.10, JcCB0538041.10, JcCD0055167.10

These steps make up the pathway: GDP-D-rhamnose biosynthesis
Plant Reactome R-JCU-1119428

Parent pathway: Carbohydrate metabolism